A KEGG organism pathway
Organism: Thamnophis sirtalis (common garter snake) (Eukaryotes > Animals > Reptiles > Squamata)
Projected from a reference pathway through KEGG orthologs, so not all of it need apply to this organism.
Only part of this genome's gene assignments is listed here.

Genes
* SKP1 (106542624): S-phase kinase-associated protein 1 [K03094]
* CSNK2B (106556355): casein kinase II subunit beta [K03115]
* MAX (106538905): protein max isoform X1 [K04453]
* EP300 (106537821): histone acetyltransferase p300 [K04498; EC 2.3.1.48]
* CREBBP (106552133): CREB-binding protein isoform X1 [K04498; EC 2.3.1.48]
* TFDP1 (106539184): transcription factor Dp-1 isoform X1 [K04683]
* HDAC2 (106537421): histone deacetylase 1/2 [K06067; EC 3.5.1.98]
* HDAC1 (106545269): histone deacetylase 1/2 [K06067; EC 3.5.1.98]
* UBE2D3 (106551931): ubiquitin-conjugating enzyme E2 D3 [K06689; EC 2.3.2.23]
* UBE2D2 (106553279): ubiquitin-conjugating enzyme E2 D2-like [K06689; EC 2.3.2.23]
* BAP1 (106557150): ubiquitin carboxyl-terminal hydrolase BAP1 isoform X1 [K08588; EC 3.4.19.12]
* YY1 (106541559): transcriptional repressor protein YY1 isoform X1 [K09201]
* E2F6 (106556492): transcription factor E2F6 [K09390]
* FOXK2 (106547812): forkhead box protein K2 isoform X1 [K09404]
* OGT (106552555): UDP-N-acetylglucosamine--peptide N-acetylglucosaminyltransferase 110 kDa subunit isoform X1 [K09667; EC 2.4.1.255]
* KDM2B (106547428): lysine-specific demethylase 2B-like [K10276; EC 1.14.11.27]
* 106551961: lysine-specific demethylase 2A-like isoform X1 [K10276; EC 1.14.11.27]
* KDM2A (106555402): lysine-specific demethylase 2A-like [K10276; EC 1.14.11.27]
* RNF2 (106549196): E3 ubiquitin-protein ligase RING2 [K10695; EC 2.3.2.27]
* RING1 (106553510): E3 ubiquitin-protein ligase RING1 [K10695; EC 2.3.2.27]
* RBBP4 (106550802): histone-binding protein RBBP4 [K10752]
* EZH2 (106547020): histone-lysine N-methyltransferase EZH2 [K11430; EC 2.1.1.356]
* CBX4 (106542309): E3 SUMO-protein ligase CBX4 [K11452; EC 2.3.2.-]
* CBX6 (106539984): chromobox protein 6 [K11453]
* CBX7 (106539983): chromobox protein 7 [K11454]
* CBX8 (106542310): chromobox protein 8 [K11455]
* PHC1 (106556031): polyhomeotic-like protein 1 [K11456]
* 106552970: polyhomeotic-like protein 2 [K11457]
* PHC3 (106541383): polyhomeotic-like protein 3 [K11458]
* PCGF2 (106542497): polycomb group RING finger protein 2 [K11460]
* SCMH1 (106555377): polycomb protein SCMH1 [K11461]
* EED (106547965): polycomb protein EED [K11462]
* SUZ12 (106548898): polycomb protein SUZ12 [K11463]
* SCML2 (106545847): sex comb on midleg-like protein 2 [K11465]
* PHF1 (106551471): PHD finger protein 1 [K11467]
* YAF2 (106543517): YY1-associated factor 2 [K11468]
* RYBP (106540798): RING1 and YY1-binding protein [K11469]
* 106551829: RING1 and YY1-binding protein [K11469]
* PCGF6 (106550702): polycomb group RING finger protein 6 [K11470]
* ASXL1 (106549805): putative Polycomb group protein ASXL1 [K11471]
* 106547046: protein Jumonji [K11478]
* JARID2 (106557000): protein Jumonji [K11478]
* AURKB (106551132): aurora kinase B-B-like [K11479; EC 2.7.11.1]
* MTF2 (106544134): metal-response element-binding transcription factor 2 isoform X1 [K11485]
* PHF19 (106553966): PHD finger protein 19 [K11486]
* PCGF1 (106538924): polycomb group RING finger protein 1 [K11487]
* PCGF3 (106557028): polycomb group RING finger protein 3 [K11488]
* PCGF5 (106553091): polycomb group RING finger protein 5 [K11489]
* CBX3 (106550082): chromobox protein 3 [K11586]
* 106540513: DDB1- and CUL4-associated factor 7-like [K11805]
* DCAF7 (106553579): DDB1- and CUL4-associated factor 7 [K11805]
* USP7 (106538964): ubiquitin carboxyl-terminal hydrolase 7-like [K11838; EC 3.4.19.12]
* USP45 (106537624): ubiquitin carboxyl-terminal hydrolase 45-like [K11844; EC 3.4.19.12]
* USP16 (106542314): ubiquitin carboxyl-terminal hydrolase 16-like isoform X1 [K11844; EC 3.4.19.12]
* 106554342: ubiquitin carboxyl-terminal hydrolase 16-like [K11844; EC 3.4.19.12]
* TEX10 (106538044): testis-expressed sequence 10 protein isoform X1 [K14827]
* WDR5 (106548360): COMPASS component SWD3 [K14963]
* HCFC1 (106543642): host cell factor 1 [K14966]
* EZH1 (106554239): histone-lysine N-methyltransferase EZH1 isoform X1 [K17451; EC 2.1.1.356]
* AUTS2 (106538948): autism susceptibility gene 2 protein [K23214]
* 106539154: autism susceptibility gene 2 protein [K23214]
* BCOR (106544588): bcl-6 corepressor [K23215]
* 106545602: methyl-CpG-binding domain protein 5 [K23219]
* MBD5 (106554407): methyl-CpG-binding domain protein 5 [K23219]
* MGA (106539957): MAX gene-associated protein [K23399]
* 106544678: MAX gene-associated protein [K23399]
* 106551222: BCL-6 corepressor-like protein 1 [K26199]
* 106542477: elongin BC and Polycomb repressive complex 2-associated protein [K26259]
* LCOR (106552765): ligand-dependent corepressor [K26260]
* SFMBT1 (106546138): scm-like with four MBT domains protein [K26269]
* MBD6 (106552747): methyl-CpG-binding domain protein 6 [K26585]

The pathway described above: Polycomb repressive complex - Thamnophis sirtalis (common garter snake)
KEGG pathway tsr03083
Class: Genetic Information Processing > Chromosome
